ADP-L-glycero-beta-D-manno-heptose biosynthesis in Brevundimonas lenta

Class: Nucleotide-sugar biosynthesis. Proteins placed by automatic annotation (unreviewed entries).

Sub-pathway: ADP-L-glycero-beta-D-manno-heptose from D-glycero-beta-D-manno-heptose 7-phosphate
Step 1 of 4: D-glycero-beta-D-manno-heptose-7-phosphate kinase (EC 2.7.1.167); D-glycero-beta-D-manno-heptose 1-phosphate adenylyltransferase (EC 2.7.7.70). Genes: hldE (GGR12_001788, A0A7W6NQ76)
  D-glycero-beta-D-manno-heptose 7-phosphate + ATP = D-glycero-beta-D-manno-heptose 1,7-bisphosphate + ADP + H(+) [RHEA:27473]
  D-glycero-beta-D-manno-heptose 1-phosphate + ATP + H(+) = ADP-D-glycero-beta-D-manno-heptose + diphosphate [RHEA:27465]
Step 4 of 4: ADP-glyceromanno-heptose 6-epimerase (EC 5.1.3.20). Genes: hldD (GGR12_001789, A0A7W6NPI4)
  ADP-D-glycero-beta-D-manno-heptose = ADP-L-glycero-beta-D-manno-heptose [RHEA:17577]
